Organism: Tarenaya hassleriana
Source: MapMan bin assignment (PLAZA 5.0)

Genes assigned to this bin (1):
- THA.LOC104823632

MapMan bin: Nutrient uptake > metal homeostasis > iron > iron storage > iron transporter (VIT)
Identifier: 25.4.2.4.3
Parent bin: Nutrient uptake > metal homeostasis > iron > iron storage
